Pathway: Monobactam biosynthesis - Paenibacillus elgii
KEGG pathway pelg00261
Organism: Paenibacillus elgii (Prokaryotes > Bacteria > Bacilli > Paenibacillus)
Genes are placed on KEGG's reference pathway by orthology. The organism may not use every step.
Only part of this genome's gene assignments is listed here.
Class: Metabolism > Biosynthesis of other secondary metabolites

Monobactams are beta-lactam antibiotics containing a monocyclic beta-lactam nucleus, which is structurally different from penicillin and cephalosporin core structures with another fused ring. This diagram shows biosynthesis of nocardicin A, a naturally occurring monobactam, via the pentapeptide formed by condensation of L-4-hydroxyphenylglycine (L-pHPG), L-arginine and L-serine. Other naturally occurring monobactams are also shown but the biosynthetic pathway is not yet fully characterized. Sulfazecin and other 3-aminomonobactamic acid derivatives are derived from serine or threonine, and tabtoxinine-beta-lactam is a phytotoxin. Aztreonam, a synthetic monobactam originally isolated as SQ 26,180 from Chromobacterium violaceum, is the first clinically used monobactam.

Reactions:
L-Aspartate => 4-Phospho-L-aspartate. ATP + L-Aspartate <=> ADP + 4-Phospho-L-aspartate (R00480, EC 2.7.2.4). Catalysed by aspartate kinase: ACJ7K1_11840.
Sulfate => Adenylyl sulfate. ATP + Sulfate <=> Diphosphate + Adenylyl sulfate (R00529, EC 2.7.7.4). Catalysed by sulfate adenylyltransferase: sat (ACJ7K1_34440).
Pyruvate + L-Aspartate 4-semialdehyde => (2S,4S)-4-Hydroxy-2,3,4,5-tetrahydrodipicolinate. L-Aspartate 4-semialdehyde + Pyruvate <=> (2S,4S)-4-Hydroxy-2,3,4,5-tetrahydrodipicolinate + H2O (R10147, EC 4.3.3.7). Catalysed by 4-hydroxy-tetrahydrodipicolinate synthase: dapA (ACJ7K1_18570).
(2S,4S)-4-Hydroxy-2,3,4,5-tetrahydrodipicolinate => 2,3,4,5-Tetrahydrodipicolinate. 2,3,4,5-Tetrahydrodipicolinate + NAD+ + H2O <=> (2S,4S)-4-Hydroxy-2,3,4,5-tetrahydrodipicolinate + NADH + H+ (R04198, EC 1.17.1.8). Catalysed by 4-hydroxy-tetrahydrodipicolinate reductase: dapB (ACJ7K1_12700).
(2S,4S)-4-Hydroxy-2,3,4,5-tetrahydrodipicolinate => 2,3,4,5-Tetrahydrodipicolinate. 2,3,4,5-Tetrahydrodipicolinate + NADP+ + H2O <=> (2S,4S)-4-Hydroxy-2,3,4,5-tetrahydrodipicolinate + NADPH + H+ (R04199, EC 1.17.1.8). Catalysed by 4-hydroxy-tetrahydrodipicolinate reductase: dapB.

Other genes on the map:
ACJ7K1_18580: aspartate-semialdehyde dehydrogenase [K00133; EC 1.2.1.11]
